# beta-Lactam resistance - Halobacillus shinanisalinarum
KEGG pathway hshi01501
Organism: Halobacillus shinanisalinarum (Prokaryotes > Bacteria > Bacilli > Halobacillus)
Genes are placed on KEGG's reference pathway by orthology. The organism may not use every step.
Class: Human Diseases > Drug resistance: antimicrobial

## Interactions and regulation (reference wiring, genes placed by orthology)
bla inhibits beta-Lactam antibiotics.
beta-Lactam antibiotics inhibits MUO14_00630 [mrcA], MUO14_04055 [pbp1b], MUO14_20560 [pbp2A] and MUO14_08315 [abcA].
beta-Lactam antibiotics indirectly activates MUO14_11550 [oppA] group (MUO14_11550 [oppA], MUO14_15705 [oppA], MUO14_16975 [oppA], MUO14_18485 [oppA], MUO14_20850 [oppA], MUO14_20855 [oppB], MUO14_20860 [oppC], MUO14_20865 [oppD], MUO14_20870 [oppF]).
beta-Lactam antibiotics activates MUO14_15835 [blaR1].
MUO14_15835 [blaR1] inhibits blaI.
blaI represses expression of bla.
MUO14_11550 [oppA] group indirectly activates nagZ group (nagZ, MUO14_13300 [nagZ], MUO14_17525 [nagZ], MUO14_23615 [nagZ]).
nagZ group indirectly inhibits blaI.

## Genes
MUO14_13300: glycoside hydrolase family 3 protein [K01207; EC 3.2.1.52]
MUO14_17525: hypothetical protein [K01207; EC 3.2.1.52]
nagZ (MUO14_21085): beta-N-acetylhexosaminidase [K01207; EC 3.2.1.52]
MUO14_23615: glycoside hydrolase family 3 protein [K01207; EC 3.2.1.52]
MUO14_11550: peptide ABC transporter substrate-binding protein [K15580]
MUO14_15705: peptide ABC transporter substrate-binding protein [K15580]
MUO14_16975: peptide ABC transporter substrate-binding protein [K15580]
MUO14_18485: peptide ABC transporter substrate-binding protein [K15580]
MUO14_20850: peptide ABC transporter substrate-binding protein [K15580]
MUO14_20855: ABC transporter permease [K15581]
MUO14_20860: ABC transporter permease [K15582]
MUO14_20865: ABC transporter ATP-binding protein [K15583]
MUO14_20870: ATP-binding cassette domain-containing protein [K10823]
MUO14_15835: BlaR1 family beta-lactam sensor/signal transducer [K02172]
blaI (MUO14_15840): penicillinase repressor BlaI [K02171]
bla (MUO14_15830): class A beta-lactamase [K17836; EC 3.5.2.6]
MUO14_08315: ABC transporter ATP-binding protein/permease [K18104; EC 7.6.2.2]
MUO14_00630: PBP1A family penicillin-binding protein [K05366; EC 2.4.99.28, 3.4.16.4]
MUO14_04055: transglycosylase domain-containing protein [K03693]
MUO14_20560: PBP1A family penicillin-binding protein [K12555; EC 2.4.99.28, 3.4.16.4]

## Modules complete in this genome
beta-Lactam resistance, Bla system (M00627)
